Organism: Torulaspora delbrueckii. Proteins placed by automatic annotation (unreviewed entries).

Sub-pathway: prephenate from chorismate
Step 1 of 1: chorismate mutase (EC 5.4.99.5). Genes: TDEL0C04910 (TDEL_0C04910, G8ZS88)
  chorismate = prephenate [RHEA:13897]

Pathway: prephenate biosynthesis (metabolic intermediate biosynthesis) in Torulaspora delbrueckii.
